A KEGG organism pathway
Organism: Kaistella jeonii (Prokaryotes > Bacteria > Bacteroidota > Kaistella)
The steps and any description are KEGG's general ones. This genome's genes are matched to them by orthology.

Genes
- rpoB (NCTC13459_02592): DNA-directed RNA polymerase subunit beta [K03043; EC 2.7.7.6]
- rpoC (NCTC13459_02593): DNA-directed RNA polymerase subunit beta' [K03046; EC 2.7.7.6]
- rpoA (NCTC13459_01602): DNA-directed RNA polymerase subunit alpha [K03040; EC 2.7.7.6]

This pathway is RNA polymerase - Kaistella jeonii.
KEGG pathway cjg03020
Class: Genetic Information Processing > Transcription
